Pathway: Taurine and hypotaurine metabolism - Candidatus Hepatoplasma vulgare
KEGG pathway hvu00430
Organism: Candidatus Hepatoplasma vulgare (Prokaryotes > Bacteria > Mycoplasmatota > Hepatoplasma)
Projected from a reference pathway through KEGG orthologs, so not all of it need apply to this organism.
Class: Metabolism > Metabolism of other amino acids

[Phosphate acetyltransferase-acetate kinase pathway, acetyl-CoA => acetate (module M00579, complete in this genome)]
(1) Acetyl-CoA <=> Acetyl phosphate. Acetyl-CoA + Orthophosphate <=> CoA + Acetyl phosphate (R00230, EC 2.3.1.8). Catalysed by phosphate acetyltransferase: pta (HPAVJP_4180).
(2) Acetyl phosphate <=> Acetate. ATP + Acetate <=> ADP + Acetyl phosphate (R00315, EC 2.7.2.1). Catalysed by acetate kinase: ackA (HPAVJP_4190).

[Modules complete in this genome]
- Phosphate acetyltransferase-acetate kinase pathway, acetyl-CoA => acetate (M00579)
